L-phenylalanine degradation in Vitis vinifera

Class: Amino-acid degradation. Proteins placed by automatic annotation (unreviewed entries).

Sub-pathway: acetoacetate and fumarate from L-phenylalanine
Step 4 of 6: homogentisate 1,2-dioxygenase (EC 1.13.11.5). Genes: VIT_19s0014g01800 (E0CSC9)
  homogentisate + O2 = 4-maleylacetoacetate + H(+) [RHEA:15449]
Step 6 of 6: fumarylacetoacetase (EC 3.7.1.2). Genes: VIT_00s0187g00340 (D7TRJ7), VIT_00s0187g00300 (F6HRM6)
  4-fumarylacetoacetate + H2O = acetoacetate + fumarate + H(+) [RHEA:10244]
